Molybdopterin biosynthesis in Magnetovibrio blakemorei

Class: Cofactor biosynthesis. Proteins placed by automatic annotation (unreviewed entries).

Member: molybdopterin synthase (EC 2.8.1.12). Genes: BEN30_09920 (A0A1E5Q7E4)
  2 [molybdopterin-synthase sulfur-carrier protein]-C-terminal-Gly-aminoethanethioate + cyclic pyranopterin phosphate + H2O = molybdopterin + 2 [molybdopterin-synthase sulfur-carrier protein]-C-terminal Gly-Gly + 2 H(+) [RHEA:26333]
Member: molybdopterin molybdotransferase (EC 2.10.1.1). Genes: BEN30_09910 (A0A1E5Q8H2), BEN30_06905 (A0A1E5Q9E0)
  adenylyl-molybdopterin + molybdate = Mo-molybdopterin + AMP + H(+) [RHEA:35047]
Member: GTP 3',8-cyclase (EC 4.1.99.22). Genes: moaA (BEN30_13590, A0A1E5Q5T4)
  GTP + AH2 + S-adenosyl-L-methionine = (8S)-3',8-cyclo-7,8-dihydroguanosine 5'-triphosphate + 5'-deoxyadenosine + L-methionine + A + H(+) [RHEA:49576]
Member: cyclic pyranopterin monophosphate synthase (EC 4.6.1.17). Genes: moaC (BEN30_06900, A0A1E5Q921)
  (8S)-3',8-cyclo-7,8-dihydroguanosine 5'-triphosphate = cyclic pyranopterin phosphate + diphosphate [RHEA:49580]
Other members. Genes: BEN30_09915 (A0A1E5Q7P5), BEN30_02150 (A0A1E5QC57)
